Organism: Carica papaya
Source: MapMan bin assignment (PLAZA 5.0)

Genes assigned to this bin (2):
- Cpa.g.sc121.25
- Cpa.g.sc5.296

MapMan bin: Protein modification > glycosylation > O-linked glycosylation > hydroxyproline O-linked glycosylation > hydroxyproline-O-galactosyltransferase (GALT)
Identifier: 18.1.2.1.5
Parent bin: Protein modification > glycosylation > O-linked glycosylation > hydroxyproline O-linked glycosylation
